inosine-5'-phosphate biosynthesis II in Oribacterium sp. NK2B42
Subsystem of Oribacterium_sp._NK2B42_[OrispNK2B42_FD]-draft (thh32/MiMiC2), a genome-scale metabolic model of Oribacterium sp. NK2B42. It holds 3 reactions and 2 genes.

- Adenylosuccinate <-> AMP + Fumarate in the cytosol. N6-(1,2-dicarboxyethyl)AMP AMP-lyase (fumarate-forming) (EC 4.3.2.2), encoded by scaffold00029_43974_42661.
- SAICAR <-> H+ + Fumarate + AICAR in the cytosol. 1-(5'-Phosphoribosyl)-5-amino-4-(N-succinocarboxamide)-imidazole AMP-lyase (EC 4.3.2.2), encoded by scaffold00029_43974_42661.
- H2O + IMP <-> FAICAR in the cytosol. IMP 1,2-hydrolase (decyclizing) (EC 2.1.2.3), encoded by scaffold00004_7412_8599.